Efferocytosis - Saimiri boliviensis boliviensis (Bolivian squirrel monkey)
KEGG pathway sbq04148
Organism: Saimiri boliviensis boliviensis (Bolivian squirrel monkey) (Eukaryotes > Animals > Mammals > Primates)
The steps and any description are KEGG's general ones. This genome's genes are matched to them by orthology.
Class: Cellular Processes > Transport and catabolism

[Interactions and regulation (reference wiring, genes placed by orthology)]
Key: -> activation, -| inhibition, => induced expression, =| repressed expression, --- binding, -+- dissociation, ..> indirect effect, -/- lost interaction, ... state change.
CASP3 -> XKR9 group (XKR9, XKR4, XKR7, XKR6)
CASP3 -| ATP8A2 group (ATP8A2, ATP8A1, ATP11B, ATP11A, ATP11C)
XKR9 group --- BSG
XKR9 group ... Phosphatidylserine
Phosphatidylserine --- MFGE8; GAS6; PROS1; TIMD4/HAVCR1/HAVCR2; AGER; STAB1/STAB2
MFGE8 --- ITGAV
ITGAV --- ITGB3/ITGB5
ITGB3/ITGB5 --- PTK2
PTK2 phosphorylates BCAR1
BCAR1 --- CRK/CRKL
CRK/CRKL -> DOCK1 (binding/association)
DOCK1 -> RAC1
RAC1 -> ABCA1
GAS6 --- MERTK; AXL; TYRO3
MERTK -> MAPK3/MAPK1 (indirect effect)
MAPK3/MAPK1 => PTGS2; ATP2A3/ATP2A1/ATP2A2 (indirect effect)
PTGS2 -> Prostaglandin E2 (indirect effect)
Prostaglandin E2 -> PTGER2/PTGER4
PTGER2/PTGER4 -> CREB1 (indirect effect)
CREB1 => TGFB1
ATP2A3/ATP2A1/ATP2A2 -| CAMK2G group (CAMK2G, CAMK2D, CAMK2A, CAMK2B, 101041781 [CAMK2]) (indirect effect)
CAMK2G group phosphorylates MAPK14 group (MAPK14, MAPK12, MAPK13, MAPK11)
MAPK14 group phosphorylates MAPKAPK2
MAPKAPK2 ... ALOX5 (phosphorylation)
AXL --- ELMO1
ELMO1 --- DOCK1
TYRO3 --- ELMO1
PROS1 --- MERTK; TYRO3
TIMD4/HAVCR1/HAVCR2 -> RAC1
AGER --- RAC1
STAB1/STAB2 --- GULP1
GULP1 -> RAC1
ATP8A2 group --- TMEM30B/TMEM30A/101052230 [TMEM30]
ATP8A2 group ... Phosphatidylserine
ATP --- P2RY2/P2RY6/P2RY12
UTP --- P2RY2/P2RY6/P2RY12
Sphingosine 1-phosphate --- S1PR1
S1PR1 -> NFATC2/NFATC3/NFATC4
NFATC2/NFATC3/NFATC4 => HIF1A/ARNT
HIF1A/ARNT => EPO
EPO --- EPOR
CX3CL1 --- CX3CR1
CX3CR1 => MERTK (indirect effect)
THBS1 --- CD36
CD36 -> MAP2K1/MAP2K2 (indirect effect)
MAP2K1/MAP2K2 phosphorylates MAPK3/MAPK1
ANO6 group (ANO6, ANO3, ANO4, ANO5, ANO7, ANO9, 101042020 [ANO7]) ... Phosphatidylserine
CALR --- LRP1; C1QA/C1QB/C1QC
C1QA/C1QB/C1QC --- LRP1; SCARF1
LRP1 --- GULP1
SCARF1 --- GULP1
CD47 --- SIRPB1/SIRPA
SIRPB1/SIRPA -> PTPN6; PTPN11/101033019 [PTPN11]; SIGLEC10; PECAM1
SIGLEC10 -> PTPN6; PTPN11/101033019 [PTPN11]
PECAM1 -> PTPN6
CD24 --- SIGLEC10
PECAM1 --- PECAM1
ADAM17/ADAM10/ADAM9 -| MERTK
MEGF11/MEGF10 --- C1QA/C1QB/C1QC; GULP1
RAB5A/RAB5C/101046115 [RAB5B] --- TGFBRAP1 group (TGFBRAP1, VPS8, VPS11, VPS16, VPS18, VPS33A)
S-Adenosyl-L-methionine -> DNMT3A
DNMT3A -| DUSP2 group (DUSP2, DUSP16, DUSP8, DUSP7, DUSP5, DUSP4) (indirect effect)
DUSP2 group -| MAPK3/MAPK1
NAD+ -> SIRT1
SIRT1 -> PBX1
PBX1 => IL10
PQLC2 ... L-Arginine
VPS11 group (VPS11, VPS16, VPS18, VPS33A, VPS39, VPS41) --- RAB7A/RAB7B
LIPA -> NR1H3/NR1H2; PPARD/PPARG
NR1H3/NR1H2 => ALOX15; ABCA1; TGFB1
PLA2G15 -> PPARD/PPARG
PPARG --- RXRA
PPARG => MERTK; GAS6; MFGE8; CD36

[Genes]
101051648: ubiquinol-cytochrome c reductase iron-sulfur subunit [K00411; EC 7.1.1.8]
ALOX15 (101031385): arachidonate 15-lipoxygenase [K00460; EC 1.13.11.33]
ALOX5 (101031793): arachidonate 5-lipoxygenase [K00461; EC 1.13.11.34]
LIPA (101032685): lysosomal acid lipase/cholesteryl ester hydrolase [K01052; EC 3.1.1.13]
CASP1 (101048062): caspase-1 [K01370; EC 3.4.22.36]
ARG2 (101033755): arginase-2, mitochondrial isoform X1 [K01476; EC 3.5.3.1]
ARG1 (101038357): arginase-1 [K01476; EC 3.5.3.1]
101039517: ornithine decarboxylase [K01581; EC 4.1.1.17]
ODC1 (101046925): ornithine decarboxylase [K01581; EC 4.1.1.17]
CASP3 (101029697): caspase-3 isoform X1 [K02187; EC 3.4.22.56]
PANX1 (101037782): pannexin-1 [K03443]
PROS1 (101043114): vitamin K-dependent protein S [K03908]
C1QA (101048882): complement C1q subcomponent subunit A [K03986]
C1QB (101049399): complement C1q subcomponent subunit B [K03987]
C1QC (101048354): complement C1q subcomponent subunit C [K03988]
CX3CR1 (101047900): CX3C chemokine receptor 1 [K04192]
PTGER2 (101043873): prostaglandin E2 receptor EP2 subtype [K04259]
PTGER4 (101032719): prostaglandin E2 receptor EP4 subtype [K04261]
P2RY2 (101032267): P2Y purinoceptor 2 [K04269]
P2RY6 (101032587): P2Y purinoceptor 6 [K04272]
S1PR1 (101041446): sphingosine 1-phosphate receptor 1 [K04288]
P2RY12 (101028678): P2Y purinoceptor 12 [K04298]
MAP2K1 (101040361): dual specificity mitogen-activated protein kinase kinase 1 [K04368; EC 2.7.12.2]
MAP2K2 (101036151): dual specificity mitogen-activated protein kinase kinase 2 [K04369; EC 2.7.12.2]
MAPK3 (101038546): mitogen-activated protein kinase 3 [K04371; EC 2.7.11.24]
MAPK1 (101043202): mitogen-activated protein kinase 1 [K04371; EC 2.7.11.24]
RAC1 (101042808): ras-related C3 botulinum toxin substrate 1 [K04392]
CASP7 (101036039): caspase-7 [K04397; EC 3.4.22.60]
CRK (101029260): adapter molecule crk [K04438]
CRKL (101051048): crk-like protein [K04438]
MAPK14 (101037444): mitogen-activated protein kinase 14 isoform X1 [K04441; EC 2.7.11.24]
MAPK12 (101040899): mitogen-activated protein kinase 12 isoform X1 [K04441; EC 2.7.11.24]
MAPK13 (101044137): mitogen-activated protein kinase 13 [K04441; EC 2.7.11.24]
MAPK11 (101052690): mitogen-activated protein kinase 11 [K04441; EC 2.7.11.24]
MAPKAPK2 (101052249): MAP kinase-activated protein kinase 2 [K04443; EC 2.7.11.1]
DUSP2 (101027516): dual specificity protein phosphatase 2 [K04459; EC 3.1.3.16, 3.1.3.48]
DUSP16 (101029060): dual specificity protein phosphatase 16 [K04459; EC 3.1.3.16, 3.1.3.48]
DUSP8 (101029870): dual specificity protein phosphatase 8 [K04459; EC 3.1.3.16, 3.1.3.48]
DUSP7 (101037946): dual specificity protein phosphatase 7 [K04459; EC 3.1.3.16, 3.1.3.48]
DUSP5 (101039861): dual specificity protein phosphatase 5 [K04459; EC 3.1.3.16, 3.1.3.48]
DUSP4 (101047987): dual specificity protein phosphatase 4 [K04459; EC 3.1.3.16, 3.1.3.48]
PPARD (101031846): peroxisome proliferator-activated receptor delta [K04504]
CAMK2G (101031635): calcium/calmodulin-dependent protein kinase type II subunit gamma [K04515; EC 2.7.11.17]
CAMK2D (101038342): calcium/calmodulin-dependent protein kinase type II subunit delta isoform X10 [K04515; EC 2.7.11.17]
CAMK2A (101041452): calcium/calmodulin-dependent protein kinase type II subunit alpha isoform X1 [K04515; EC 2.7.11.17]
101041781: LOW QUALITY PROTEIN: calcium/calmodulin-dependent protein kinase type II delta chain-like [K04515; EC 2.7.11.17]
CAMK2B (101052251): calcium/calmodulin-dependent protein kinase type II subunit beta [K04515; EC 2.7.11.17]
LRP1 (101029552): prolow-density lipoprotein receptor-related protein 1 [K04550]
SPHK1 (101029043): sphingosine kinase 1 isoform X3 [K04718; EC 2.7.1.91]
SPHK2 (101044895): sphingosine kinase 2 isoform X1 [K04718; EC 2.7.1.91]
EPOR (101035236): erythropoietin receptor isoform X1 [K05079]
AXL (101042463): tyrosine-protein kinase receptor UFO isoform X1 [K05115; EC 2.7.10.1]
TYRO3 (101030138): tyrosine-protein kinase receptor TYRO3 [K05116; EC 2.7.10.1]
MERTK (101029339): tyrosine-protein kinase Mer [K05117; EC 2.7.10.1]
EPO (101049694): erythropoietin isoform X1 [K05437]
IL10 (101052580): interleukin-10 [K05443]
GAS6 (101051930): growth arrest-specific protein 6 [K05464]
CX3CL1 (101044920): fractalkine [K05508]
ABCA1 (101046397): ATP-binding cassette, subfamily A (ABC1), member 1 [K05641]
PTPN6 (101032306): tyrosine-protein phosphatase non-receptor type 6 isoform X4 [K05697; EC 3.1.3.48]
PTK2 (101052217): focal adhesion kinase 1 [K05725; EC 2.7.10.2]
BCAR1 (101041293): breast cancer anti-estrogen resistance protein 1 isoform X1 [K05726]
ATP2A3 (101036977): LOW QUALITY PROTEIN: sarcoplasmic/endoplasmic reticulum calcium ATPase 3 [K05853; EC 7.2.2.10]
ATP2A1 (101049289): sarcoplasmic/endoplasmic reticulum calcium ATPase 1 [K05853; EC 7.2.2.10]
ATP2A2 (101053869): sarcoplasmic/endoplasmic reticulum calcium ATPase 2 [K05853; EC 7.2.2.10]
CREB1 (101034085): cyclic AMP-responsive element-binding protein 1 isoform X1 [K05870]
ADAM17 (101049053): disintegrin and metalloproteinase domain-containing protein 17 [K06059; EC 3.4.24.86]
PLA2G15 (101039409): lysophospholipase III [K06129; EC 3.1.1.5]
CD36 (101043591): platelet glycoprotein 4 [K06259]
CD47 (101045637): leukocyte surface antigen CD47 [K06266]
CD24 (101029424): signal transducer CD24 [K06469]
PECAM1 (101028485): platelet endothelial cell adhesion molecule [K06471]
ITGAV (101032614): integrin alpha-V [K06487]
ITGB3 (101049562): integrin beta-3 isoform X1 [K06493]
BSG (101050969): basigin isoform X1 [K06535]
SIRPB1 (101045331): signal-regulatory protein beta-1 [K06551]
SIRPA (101046281): tyrosine-protein phosphatase non-receptor type substrate 1 [K06551]
ITGB5 (101029859): integrin beta-5 [K06588]
ADAM10 (101041855): disintegrin and metalloproteinase domain-containing protein 10 [K06704; EC 3.4.24.81]
SIGLEC10 (101042053): sialic acid binding Ig-like lectin 10 [K06749]
ADAM9 (101035315): disintegrin and metalloproteinase domain-containing protein 9 [K06834; EC 3.4.24.-]
PTPN11 (101031381): tyrosine-protein phosphatase non-receptor type 11 [K07293; EC 3.1.3.48]
101033019: LOW QUALITY PROTEIN: tyrosine-protein phosphatase non-receptor type 11-like [K07293; EC 3.1.3.48]
SLC2A1 (101049410): solute carrier family 2, facilitated glucose transporter member 1 [K07299]
RAB14 (101040547): ras-related protein Rab-14 [K07881]
RAB5A (101034494): ras-related protein Rab-5A [K07887]
101046115: ras-related protein Rab-5B [K07888]
RAB5C (101045231): ras-related protein Rab-5C [K07889]
RAB7A (101041825): ras-related protein Rab-7a [K07897; EC 3.6.5.2]
RAB7B (101046682): ras-related protein Rab-7b [K07898]
RAB17 (101032440): Ras-related protein Rab-17 [K07909]
CALR (101043082): calreticulin [K08057]
SLC16A1 (101054513): monocarboxylate transporter 1 [K08179]
HIF1A (101044689): hypoxia-inducible factor 1-alpha isoform X2 [K08268]
GPR132 (101032964): G protein-coupled receptor 132 [K08426]
RXRA (101044148): retinoic acid receptor RXR-alpha [K08524]
PPARG (101028278): peroxisome proliferator-activated receptor gamma [K08530]
NR1H2 (101041071): oxysterols receptor LXR-beta [K08535]
NR1H3 (101027381): oxysterols receptor LXR-alpha isoform X1 [K08536]
CPT1A (101044692): carnitine O-palmitoyltransferase 1, liver isoform [K08765; EC 2.3.1.21]
ARNT (101038733): aryl hydrocarbon receptor nuclear translocator [K09097]
PBX1 (101050091): pre-B-cell leukemia transcription factor 1 isoform X1 [K09355]
CH25H (101034268): cholesterol 25-hydroxylase [K10223; EC 1.14.99.38]
SIRT1 (101029573): NAD-dependent protein deacetylase sirtuin-1 isoform X1 [K11411; EC 2.3.1.286]
PTGS2 (101027603): prostaglandin G/H synthase 2 [K11987; EC 1.14.99.1]
ELMO1 (101039068): engulfment and cell motility protein 1 [K12366]
SGK1 (101046433): serine/threonine-protein kinase Sgk1 isoform X1 [K13302; EC 2.7.11.1]
TGFB1 (101047980): transforming growth factor beta-1 isoform X2 [K13375]
DOCK1 (101053057): dedicator of cytokinesis protein 1 [K13708]
ATP8A2 (101043679): phospholipid-transporting ATPase [K14802; EC 7.6.2.1]
ATP8A1 (101047760): phospholipid-transporting ATPase [K14802; EC 7.6.2.1]
PLA2G6 (101038559): 85/88 kDa calcium-independent phospholipase A2 [K16343; EC 3.1.1.4]
THBS1 (101029602): thrombospondin-1 [K16857]
MFGE8 (101044449): lactadherin isoform X1 [K17253]
NFATC2 (101049490): nuclear factor of activated T-cells, cytoplasmic 2 isoform X1 [K17332]
NFATC3 (101040060): nuclear factor of activated T-cells, cytoplasmic 3 isoform X1 [K17333]
NFATC4 (101043069): nuclear factor of activated T-cells, cytoplasmic 4 isoform X1 [K17334]
DNMT3A (101042504): DNA (cytosine-5)-methyltransferase 3A isoform X1 [K17398; EC 2.1.1.37]
STAB2 (101037913): stabilin-2 [K19013]
STAB1 (101036346): stabilin-1 isoform X1 [K19020]
ANO5 (101031188): anoctamin-5 isoform X1 [K19480]
ANO3 (101034143): anoctamin-3 [K19498]
ANO4 (101031992): anoctamin-4 isoform X1 [K19499]
ANO6 (101053498): anoctamin-6 isoform X2 [K19500]
ANO7 (101032560): anoctamin-7 [K19501]
101042020: LOW QUALITY PROTEIN: anoctamin-7-like [K19501]
ANO9 (101036198): anoctamin-9 [K19503]
CPT1B (101045068): carnitine O-palmitoyltransferase 1, muscle isoform isoform X1 [K19523; EC 2.3.1.21]
CPT1C (101043828): carnitine O-palmitoyltransferase 1, brain isoform [K19524; EC 2.3.1.21]
AGER (101043104): advanced glycosylation end product-specific receptor isoform X1 [K19722]
TGFBRAP1 (101051775): vacuolar protein sorting-associated protein 3 [K20177]
VPS8 (101042467): vacuolar protein sorting-associated protein 8 [K20178]
VPS11 (101054133): vacuolar protein sorting-associated protein 11 [K20179]
VPS16 (101052313): vacuolar protein sorting-associated protein 16 [K20180]
VPS18 (101044756): vacuolar protein sorting-associated protein 18 [K20181]
VPS33A (101043564): vacuolar protein sorting-associated protein 33A [K20182]
VPS39 (101034217): Vam6/Vps39-like protein vacuolar protein sorting-associated protein 39 [K20183]
VPS41 (101043559): vacuolar protein sorting-associated protein 41 [K20184]
HAVCR1 (101052339): hepatitis A virus cellular receptor 1 [K20413]
HAVCR2 (101030344): hepatitis A virus cellular receptor 2 [K20414]
GULP1 (101039544): PTB domain-containing engulfment adapter protein 1 [K23285]
PQLC2 (101037288): solute carrier family 66 (lysosomal lysine-arginine transporter), member 1 [K23678]
MEGF11 (101031433): multiple epidermal growth factor-like domains protein 10/11 [K24068]
MEGF10 (101051535): multiple epidermal growth factor-like domains protein 10/11 [K24068]
SCARF1 (101030529): scavenger receptor class F member 1 [K24318]
XKR4 (101027686): XK-related protein 4/6/7 [K26811]
XKR7 (101033174): XK-related protein 4/6/7 [K26811]
XKR6 (101044267): XK-related protein 4/6/7 [K26811]
XKR9 (101033040): XK-related protein 9 [K26814]
ATP11B (101038947): phospholipid-transporting ATPase [K26934; EC 7.6.2.1]
ATP11A (101042481): phospholipid-transporting ATPase [K26934; EC 7.6.2.1]
ATP11C (101044798): phospholipid-transporting ATPase [K26934; EC 7.6.2.1]
TMEM30B (101043510): cell cycle control protein 50 [K26935]
TMEM30A (101047453): cell cycle control protein 50 [K26935]
101052230: cell cycle control protein 50 [K26935]
TIMD4 (101050210): T-cell immunoglobulin and mucin domain-containing protein 4 [K26936]
